Pathway: Ribosome - Dyadobacter sandarakinus
KEGG pathway dsn03010
Organism: Dyadobacter sandarakinus (Prokaryotes > Bacteria > Bacteroidota > Dyadobacter)
Projected from a reference pathway through KEGG orthologs, so not all of it need apply to this organism.
Only part of this genome's gene assignments is listed here.
Class: Genetic Information Processing > Translation

Genes
HWI92_20715: 50S ribosomal protein L1 [K02863]
rplK (HWI92_20710): large subunit ribosomal protein L11 [K02867]
rplN (HWI92_16010): large subunit ribosomal protein L14 [K02874]
rplO (HWI92_15965): large subunit ribosomal protein L15 [K02876]
rplP (HWI92_16025): large subunit ribosomal protein L16 [K02878]
rplQ (HWI92_15920): large subunit ribosomal protein L17 [K02879]
rplT (HWI92_02770): large subunit ribosomal protein L20 [K02887]
rplU (HWI92_13535): large subunit ribosomal protein L21 [K02888]
rplV (HWI92_16035): large subunit ribosomal protein L22 [K02890]
rplW (HWI92_16050): large subunit ribosomal protein L23 [K02892]
rplX (HWI92_16005): large subunit ribosomal protein L24 [K02895]
HWI92_03025: 50S ribosomal protein L25/general stress protein Ctc [K02897]
rpmA (HWI92_13540): large subunit ribosomal protein L27 [K02899]
rpmB (HWI92_19835): large subunit ribosomal protein L28 [K02902]
rpmC (HWI92_16020): large subunit ribosomal protein L29 [K02904]
rplC (HWI92_16060): large subunit ribosomal protein L3 [K02906]
rpmD (HWI92_15970): large subunit ribosomal protein L30 [K02907]
rpmF (HWI92_17200): large subunit ribosomal protein L32 [K02911]
rpmG (HWI92_20055): large subunit ribosomal protein L33 [K02913]
rpmH (HWI92_19360): large subunit ribosomal protein L34 [K02914]
rpmI (HWI92_02775): large subunit ribosomal protein L35 [K02916]
rpmJ (HWI92_15945): large subunit ribosomal protein L36 [K02919]
rplD (HWI92_16055): large subunit ribosomal protein L4 [K02926]
rplE (HWI92_16000): large subunit ribosomal protein L5 [K02931]
rplL (HWI92_20725): large subunit ribosomal protein L7/L12 [K02935]
rpsA (HWI92_20565): small subunit ribosomal protein S1 [K02945]
rpsK (HWI92_15935): small subunit ribosomal protein S11 [K02948]
rpsM (HWI92_15940): small subunit ribosomal protein S13 [K02952]
rpsN (HWI92_15995): small subunit ribosomal protein S14 [K02954]
rpsO (HWI92_05715): small subunit ribosomal protein S15 [K02956]
rpsQ (HWI92_16015): small subunit ribosomal protein S17 [K02961]
rpsS (HWI92_16040): small subunit ribosomal protein S19 [K02965]
rpsB (HWI92_20480): small subunit ribosomal protein S2 [K02967]
rpsC (HWI92_16030): small subunit ribosomal protein S3 [K02982]
rpsD (HWI92_15930): small subunit ribosomal protein S4 [K02986]
rpsE (HWI92_15975): small subunit ribosomal protein S5 [K02988]
rpsG (HWI92_16075): small subunit ribosomal protein S7 [K02992]
rpsH (HWI92_15990): small subunit ribosomal protein S8 [K02994]
rpsI (HWI92_20475): small subunit ribosomal protein S9 [K02996]
